A KEGG organism pathway
Organism: Micromonospora terminaliae (Prokaryotes > Bacteria > Actinomycetota > Micromonospora)
The steps and any description are KEGG's general ones. This genome's genes are matched to them by orthology.

[Genes]
- GCE86_05910: AAA family ATPase [K13525]
- htpG (GCE86_12670): molecular chaperone HtpG [K04079]
- GCE86_11065: Hsp20 family protein [K13993]
- GCE86_27925: Hsp20 family protein [K13993]

The pathway described above: Protein processing in endoplasmic reticulum - Micromonospora terminaliae
KEGG pathway mtem04141
Class: Genetic Information Processing > Folding, sorting and degradation

The endoplasmic reticulum (ER) is a subcellular organelle where proteins are folded with the help of lumenal chaperones. Newly synthesized peptides enter the ER via the sec61 pore and are glycosylated. Correctly folded proteins are packaged into transport vesicles that shuttle them to the Golgi complex. Misfolded proteins are retained within the ER lumen in complex with molecular chaperones. Proteins that are terminally misfolded bind to BiP and are directed toward degradation through the proteasome in a process called ER-associated degradation (ERAD). Accumulation of misfolded proteins in the ER causes ER stress and activates a signaling pathway called the unfolded protein response (UPR). In certain severe situations, however, the protective mechanisms activated by the UPR are not sufficient to restore normal ER function and cells die by apoptosis.
